Organism: Macaca mulatta
Source: TargetScanHuman 8.0
Method: default predictions from seed matches in 3' UTRs; a lower score predicts stronger repression; sites lie in this species' sequence aligned to the human 3' UTR, and genes are matched by the human symbol

Cumulative weighted context++ score -0.4 or lower (38):
- ACVR1 (activin A receptor type 1)
- BCL7C (BAF chromatin remodeling complex subunit BCL7C)
- BTG1 (BTG anti-proliferation factor 1)
- C15orf32
- C9H10orf62 (chromosome 9 C10orf62 homolog)
- CA7 (carbonic anhydrase 7)
- CDK8 (cyclin dependent kinase 8)
- DSCAML1 (DS cell adhesion molecule like 1)
- FTCD (formimidoyltransferase cyclodeaminase)
- GANAB (glucosidase II alpha subunit)
- GOLGA6L10
- HAUS5 (HAUS augmin like complex subunit 5)
- MTRNR2L10 (MTRNR2-like 10)
- MTRNR2L6 (MTRNR2-like 6)
- MTRNR2L7 (MT-RNR2 like 7)
- NLN (neurolysin)
- PCDHA1 (protocadherin alpha 1)
- PCDHA10 (protocadherin alpha 10)
- PCDHA11 (protocadherin alpha 11)
- PCDHA12 (protocadherin alpha 12)
- PCDHA13 (protocadherin alpha 13)
- PCDHA2 (protocadherin alpha 2)
- PCDHA3 (protocadherin alpha 3)
- PCDHA4 (protocadherin alpha 4)
- PCDHA5 (protocadherin alpha 5)
- PCDHA6 (protocadherin alpha 6)
- PCDHA7 (protocadherin alpha 7)
- PCDHA8 (protocadherin alpha 8)
- PCDHA9 (protocadherin alpha 9)
- PCDHAC1 (protocadherin alpha subfamily C, 1)
- PCDHAC2 (protocadherin alpha subfamily C, 2)
- POLDIP2 (DNA polymerase delta interacting protein 2)
- RP13-996F3.5
- RPS2 (ribosomal protein S2)
- SPRED3 (sprouty related EVH1 domain containing 3)
- TMEM234 (transmembrane protein 234)
- UBE2D2 (ubiquitin conjugating enzyme E2 D2)
- USP6

Score from -0.4 to -0.2 (60):
- ANGEL1 (angel homolog 1)
- ANKRD65 (ankyrin repeat domain 65)
- BCL11B (BCL11 transcription factor B)
- BEAN1 (brain expressed associated with NEDD4 1)
- BLTP2 (bridge-like lipid transfer protein family member 2)
- C18orf25
- C1QTNF2 (C1q and TNF related 2)
- CNTFR (ciliary neurotrophic factor receptor)
- CRYBG3 (crystallin beta-gamma domain containing 3)
- CTB-58E17.5
- CYGB (cytoglobin)
- DACT3 (dishevelled binding antagonist of beta catenin 3)
- DCUN1D1 (defective in cullin neddylation 1 domain containing 1)
- ELMOD3 (ELMO domain containing 3)
- FANCD2 (FA complementation group D2)
- FBXL3 (F-box and leucine rich repeat protein 3)
- GABBR2 (gamma-aminobutyric acid type B receptor subunit 2)
- GBA2 (glucosylceramidase beta 2)
- GBX2 (gastrulation brain homeobox 2)
- GDE1 (glycerophosphodiester phosphodiesterase 1)
- GNAQ (G protein subunit alpha q)
- GOLGA6D
- GOLGA6L9
- GOLGA8A
- GOLGA8B
- GOLGA8N
- GOLGA8O
- GOLGA8R
- HDDC2 (HD domain containing 2)
- IFFO2 (intermediate filament family orphan 2)
- IPPK (inositol-pentakisphosphate 2-kinase)
- ITSN1 (intersectin 1)
- LDB3 (LIM domain binding 3)
- LOC106999400 (uncharacterized LOC106999400)
- LOC709083 (protein AF-10)
- METTL1 (methyltransferase 1, tRNA methylguanosine)
- METTL8 (methyltransferase 8, tRNA N3-cytidine)
- MSH5 (mutS homolog 5)
- NETO2 (neuropilin and tolloid like 2)
- NOVA1 (NOVA alternative splicing regulator 1)
- NXF1 (nuclear RNA export factor 1)
- OLA1 (Obg like ATPase 1)
- PCDH10 (protocadherin 10)
- PSMF1 (proteasome inhibitor subunit 1)
- RAP2A (RAP2A, member of RAS oncogene family)
- RSPO4 (R-spondin 4)
- SAMD1 (sterile alpha motif domain containing 1)
- SLC30A5 (solute carrier family 30 member 5)
- SLC4A10 (solute carrier family 4 member 10)
- SMARCD1 (SWI/SNF related, matrix associated, actin dependent regulator of chromatin, subfamily d, member 1)
- SRSF10 (serine and arginine rich splicing factor 10)
- TNFRSF19 (TNF receptor superfamily member 19)
- TOM1 (target of myb1 membrane trafficking protein)
- TSC22D2 (TSC22 domain family member 2)
- VPS13B (vacuolar protein sorting 13 homolog B)
- WIZ (WIZ zinc finger)
- ZMYM4 (zinc finger MYM-type containing 4)
- ZNF687 (zinc finger protein 687)
- ZNF70 (zinc finger protein 70)
- ZNF827 (zinc finger protein 827)

Score weaker than -0.2, or not scored (103):
- GPR39 (G protein-coupled receptor 39)
- ZNF638 (zinc finger protein 638)
- PHACTR4 (phosphatase and actin regulator 4)
- SLC7A6 (solute carrier family 7 member 6)
- LHX1 (LIM homeobox 1)
- CNTN2 (contactin 2)
- FADS1 (fatty acid desaturase 1)
- CISD3 (CDGSH iron sulfur domain 3)
- HOXA1 (homeobox A1)
- ATOH8 (atonal bHLH transcription factor 8)
- KCNH1 (potassium voltage-gated channel subfamily H member 1)
- TCF3 (transcription factor 3)
- PFAS (phosphoribosylformylglycinamidine synthase)
- RBBP6 (RB binding protein 6, ubiquitin ligase)
- EEF1A1 (eukaryotic translation elongation factor 1 alpha 1)
- KMT2D (lysine methyltransferase 2D)
- MARCHF3 (membrane associated ring-CH-type finger 3)
- ELP5 (elongator acetyltransferase complex subunit 5)
- NRG1 (neuregulin 1)
- MMADHC (metabolism of cobalamin associated D)
- PAPLN (papilin, proteoglycan like sulfated glycoprotein)
- SLC16A10 (solute carrier family 16 member 10)
- PROX1 (prospero homeobox 1)
- ZBTB18 (zinc finger and BTB domain containing 18)
- CSNK2A1 (casein kinase 2 alpha 1)
- G6PC3 (glucose-6-phosphatase catalytic subunit 3)
- C19orf55
- MYO5A (myosin VA)
- RBM8A (RNA binding motif protein 8A)
- EPDR1 (ependymin related 1)
- TRAF3 (TNF receptor associated factor 3)
- PBX1 (PBX homeobox 1)
- GOLGA6B
- MMP16 (matrix metallopeptidase 16)
- MYO1D (myosin ID)
- SLC35F2 (solute carrier family 35 member F2)
- HAP1 (huntingtin associated protein 1)
- CLCN5 (chloride voltage-gated channel 5)
- ANKS1A (ankyrin repeat and sterile alpha motif domain containing 1A)
- FGF14 (fibroblast growth factor 14)
- EGR3 (early growth response 3)
- CUL3 (cullin 3)
- NUP210 (nucleoporin 210)
- CUL4A (cullin 4A)
- MYO9B (myosin IXB)
- ZNF81 (zinc finger protein 81)
- CD34 (CD34 molecule)
- FGD1 (FYVE, RhoGEF and PH domain containing 1)
- PPP5C (protein phosphatase 5 catalytic subunit)
- MBD6 (methyl-CpG binding domain protein 6)
- COL1A1 (collagen type I alpha 1 chain)
- EIF2B2 (eukaryotic translation initiation factor 2B subunit beta)
- NUAK1 (NUAK family kinase 1)
- MTUS2 (microtubule associated scaffold protein 2)
- CHST14 (carbohydrate sulfotransferase 14)
- EBF3 (EBF transcription factor 3)
- SEMA6D (semaphorin 6D)
- SHISA6 (shisa family member 6)
- PTBP3 (polypyrimidine tract binding protein 3)
- PRPS1 (phosphoribosyl pyrophosphate synthetase 1)
- IL1RAPL1 (interleukin 1 receptor accessory protein like 1)
- MEX3B (mex-3 RNA binding family member B)
- TLN1 (talin 1)
- CLK3 (CDC like kinase 3)
- MATCAP1 (microtubule associated tyrosine carboxypeptidase 1)
- DNTTIP2 (deoxynucleotidyltransferase terminal interacting protein 2)
- RUNX1T1 (RUNX1 partner transcriptional co-repressor 1)
- TAOK1 (TAO kinase 1)
- FOXP4 (forkhead box P4)
- SENP1 (SUMO specific peptidase 1)
- IGF2 (insulin like growth factor 2)
- CNTD1 (cyclin N-terminal domain containing 1)
- LYRM4 (LYR motif containing 4)
- GRIK3 (glutamate ionotropic receptor kainate type subunit 3)
- CDK14 (cyclin dependent kinase 14)
- PRKCA (protein kinase C alpha)
- AGO1 (argonaute RISC component 1)
- KCNH8 (potassium voltage-gated channel subfamily H member 8)
- CHERP (calcium homeostasis endoplasmic reticulum protein)
- SYNGR1 (synaptogyrin 1)
- SOCS5 (suppressor of cytokine signaling 5)
- GAREM
- FRMPD4 (FERM and PDZ domain containing 4)
- EIF4EBP2 (eukaryotic translation initiation factor 4E binding protein 2)
- OTUD7B (OTU deubiquitinase 7B)
- UPF1 (UPF1 RNA helicase and ATPase)
- HDX (highly divergent homeobox)
- BDP1 (B double prime 1, subunit of RNA polymerase III transcription initiation factor IIIB)
- KMT2A (lysine methyltransferase 2A)
- DDA1 (DET1 and DDB1 associated 1)
- VCL (vinculin)
- MEIS1 (Meis homeobox 1)
- CLPB (ClpB family mitochondrial disaggregase)
- ALG6 (ALG6 alpha-1,3-glucosyltransferase)
- BMF (Bcl2 modifying factor)
- SLC7A1 (solute carrier family 7 member 1)
- ADAMTS2 (ADAM metallopeptidase with thrombospondin type 1 motif 2)
- AJUBA (ajuba LIM protein)
- SEC61A1 (SEC61 translocon subunit alpha 1)
- LAMP5 (lysosomal associated membrane protein family member 5)
- TCF15 (transcription factor 15)
- HECTD3 (HECT domain E3 ubiquitin protein ligase 3)
- RPE (ribulose-5-phosphate-3-epimerase)

microRNA family: miR-193-5p (seed GGGUCUU)
Members: mml-miR-193a-5p UGGGUCUUUGCGGGCGAGAUGA
